# Pentose phosphate pathway - Faecalibacillus intestinalis
KEGG pathway fit00030
Organism: Faecalibacillus intestinalis (Prokaryotes > Bacteria > other Bacillota > Faecalibacillus)
Projected from a reference pathway through KEGG orthologs, so not all of it need apply to this organism.
Class: Metabolism > Carbohydrate metabolism

The pentose phosphate pathway is a process of glucose turnover that produces NADPH as reducing equivalents and pentoses as essential parts of nucleotides. There are two different phases in the pathway. One is irreversible oxidative phase in which glucose-6P is converted to ribulose-5P by oxidative decarboxylation, and NADPH is generated. The other is reversible non-oxidative phase in which phosphorylated sugars are interconverted to generate xylulose-5P, ribulose-5P, and ribose-5P. Phosphoribosyl pyrophosphate (PRPP) formed from ribose-5P is an activated compound used in the biosynthesis of histidine and purine/pyrimidine nucleotides. This pathway map also shows the Entner-Doudoroff pathway where 6-P-gluconate is dehydrated and then cleaved into pyruvate and glyceraldehyde-3P.

Pentose phosphate pathway (Pentose phosphate cycle) (module M00004, partly present)
1) beta-D-Glucose 6-phosphate => D-Glucono-1,5-lactone 6-phosphate. Reaction R02736 or R10907. No gene is listed for this step.
2) D-Glucono-1,5-lactone 6-phosphate => 6-Phospho-D-gluconate. D-Glucono-1,5-lactone 6-phosphate + H2O <=> 6-Phospho-D-gluconate (R02035, EC 3.1.1.31). Catalysed by 6-phosphogluconolactonase: ybhE (Fi14EGH31_11970), Fi14EGH31_25940.
3) 6-Phospho-D-gluconate => D-Ribulose 5-phosphate. Reaction R01528 or R10221. No gene is listed for this step.
4) D-Ribulose 5-phosphate <=> D-Xylulose 5-phosphate (R01529, EC 5.1.3.1). Catalysed by ribulose-phosphate 3-epimerase: rpe_1 (Fi14EGH31_02520), Fi14EGH31_02880, rpe_2 (Fi14EGH31_23030).
5) From the product of step 3: D-Ribulose 5-phosphate <=> D-Ribose 5-phosphate. D-Ribose 5-phosphate <=> D-Ribulose 5-phosphate (R01056, EC 5.3.1.6). Catalysed by ribose 5-phosphate isomerase B: Fi14EGH31_02890, rpiB_2 (Fi14EGH31_26420).
6) D-Ribose 5-phosphate + D-Xylulose 5-phosphate <=> Sedoheptulose 7-phosphate + D-Glyceraldehyde 3-phosphate. Sedoheptulose 7-phosphate + D-Glyceraldehyde 3-phosphate <=> D-Ribose 5-phosphate + D-Xylulose 5-phosphate (R01641, EC 2.2.1.1). Catalysed by transketolase: tkt (Fi14EGH31_14820).
7) Sedoheptulose 7-phosphate + D-Glyceraldehyde 3-phosphate <=> D-Erythrose 4-phosphate + D-Fructose 6-phosphate. Reaction R08575. No gene is listed for this step.
8) D-Erythrose 4-phosphate + D-Xylulose 5-phosphate <=> D-Fructose 6-phosphate + D-Glyceraldehyde 3-phosphate. D-Fructose 6-phosphate + D-Glyceraldehyde 3-phosphate <=> D-Erythrose 4-phosphate + D-Xylulose 5-phosphate (R01067, EC 2.2.1.1). Catalysed by transketolase: tkt.
9) D-Fructose 6-phosphate <=> alpha-D-Glucose 6-phosphate. alpha-D-Glucose 6-phosphate <=> D-Fructose 6-phosphate (R13199, EC 5.3.1.9). Catalysed by glucose-6-phosphate isomerase: pgi (Fi14EGH31_10710).
10) alpha-D-Glucose 6-phosphate <=> beta-D-Glucose 6-phosphate (R02739, EC 5.3.1.9). Catalysed by glucose-6-phosphate isomerase: pgi.

Formaldehyde assimilation, ribulose monophosphate pathway (module M00345, partly present)
1) D-Ribulose 5-phosphate + Formaldehyde <=> D-arabino-Hex-3-ulose 6-phosphate. Reaction R05338. No gene is listed for this step.
2) D-arabino-Hex-3-ulose 6-phosphate <=> D-Fructose 6-phosphate. Reaction R05339. No gene is listed for this step.
3) D-Fructose 6-phosphate => D-Fructose 1,6-bisphosphate. ATP + D-Fructose 6-phosphate <=> ADP + D-Fructose 1,6-bisphosphate (R00756, EC 2.7.1.11). Catalysed by 6-phosphofructokinase 1: pfkA_1 (Fi14EGH31_06180), pfkA_3 (Fi14EGH31_19830); ATP-dependent phosphofructokinase / diphosphate-dependent phosphofructokinase: pfp (Fi14EGH31_07950), pfkA_2 (Fi14EGH31_12200), pfkA3 (Fi14EGH31_21560).
4) D-Fructose 1,6-bisphosphate <=> D-Glyceraldehyde 3-phosphate. D-Fructose 1,6-bisphosphate <=> Glycerone phosphate + D-Glyceraldehyde 3-phosphate (R01068, EC 4.1.2.13). Catalysed by fructose-bisphosphate aldolase, class II: Fi14EGH31_27000.

Further reactions
  D-Ribose 5-phosphate <=> 5-Phospho-alpha-D-ribose 1-diphosphate. ATP + D-Ribose 5-phosphate <=> AMP + 5-Phospho-alpha-D-ribose 1-diphosphate (R01049, EC 2.7.6.1). Catalysed by ribose-phosphate pyrophosphokinase: prs (Fi14EGH31_00340).
  D-Fructose 6-phosphate <=> D-Fructose 1,6-bisphosphate. Diphosphate + D-Fructose 6-phosphate <=> Orthophosphate + D-Fructose 1,6-bisphosphate (R00764, EC 2.7.1.90). Catalysed by ATP-dependent phosphofructokinase / diphosphate-dependent phosphofructokinase: pfp, pfkA_2, pfkA3.
  alpha-D-Glucose 6-phosphate <=> beta-D-Fructose 6-phosphate (R02740, EC 5.3.1.9). Catalysed by glucose-6-phosphate isomerase: pgi.
  D-Ribose <=> D-Ribose 5-phosphate. ATP + D-Ribose <=> ADP + D-Ribose 5-phosphate (R01051, EC 2.7.1.15). Catalysed by ribokinase: rbsK (Fi14EGH31_25280).
  alpha-D-Ribose 1-phosphate <=> D-Ribose 5-phosphate (R01057, EC 5.4.2.2, 5.4.2.7). Catalysed by phosphoglucomutase: Fi14EGH31_22620; phosphopentomutase: drm (Fi14EGH31_15060).
  2-Deoxy-D-ribose 1-phosphate <=> 2-Deoxy-D-ribose 5-phosphate (R02749, EC 5.4.2.7). Catalysed by phosphopentomutase: drm.
  2-Deoxy-D-ribose 5-phosphate <=> D-Glyceraldehyde 3-phosphate. 2-Deoxy-D-ribose 5-phosphate <=> D-Glyceraldehyde 3-phosphate + Acetaldehyde (R01066, EC 4.1.2.4). Catalysed by deoxyribose-phosphate aldolase: deoC (Fi14EGH31_23940).
  Deoxyribose <=> 2-Deoxy-D-ribose 5-phosphate. 2-Deoxy-D-ribose 5-phosphate + ADP <=> Deoxyribose + ATP (R02750, EC 2.7.1.15). Catalysed by ribokinase: rbsK.

Modules complete in this genome
  PRPP biosynthesis, ribose-5P => PRPP (M00005)
